One subsystem of Hypericibacter-adhaerens (paromita98/RECONSTRUCTION-OF-GENOME-SCALE-METABOLIC-MODEL), a genome-scale metabolic model of Hypericibacter adhaerens: 4 reactions.

1. 3beta-hydroxycholanate 3-dehydrogenase (NAD+) forming isoLCA, EC 1.1.1.391
   NAD + Isolithocholate ⇌ H+ + NADH + 3-Oxo-5beta-cholanate  (cytosol)

2. 3beta-hydroxycholanate 3-dehydrogenase (NADP+) forming isoLCA, EC 1.1.1.393
   NADP + Isolithocholate ⇌ H+ + NADPH + 3-Oxo-5beta-cholanate  (cytosol)

3. 3beta-hydroxycholanate 3-dehydrogenase (NAD+) forming isoDCA, EC 1.1.1.391
   NAD + 3beta,12alpha-dihydroxy-5beta-cholan-24-oate ⇌ H+ + NADH + (5beta,12alpha)-12-hydroxy-3-oxocholan-24-oate  (cytosol)

4. 3beta-hydroxycholanate 3-dehydrogenase (NADP+) forming isoDCA, EC 1.1.1.393
   NADP + 3beta,12alpha-dihydroxy-5beta-cholan-24-oate ⇌ H+ + NADPH + (5beta,12alpha)-12-hydroxy-3-oxocholan-24-oate  (cytosol)

Subsystem: brassinolide biosynthesis II